Organism: Brachypodium distachyon
Source: MapMan bin assignment (PLAZA 5.0)

Genes assigned to this bin (3):
- LOC100820843 (ER lumen protein-retaining receptor)
- LOC100842129 (ER lumen protein-retaining receptor A)
- LOC100827227 (ER lumen protein-retaining receptor)

MapMan bin: Vesicle trafficking > Golgi-ER retrograde trafficking > protein cargo receptor activities > K/HDEL-signature cargo receptor (ERD2)
Identifier: 22.2.2.4
Parent bin: Vesicle trafficking > Golgi-ER retrograde trafficking > protein cargo receptor activities
